5-phospho-alpha-D-ribose 1-diphosphate biosynthesis in Kangiella sediminilitoris

Class: Metabolic intermediate biosynthesis. Proteins placed by automatic annotation (unreviewed entries).

Sub-pathway: 5-phospho-alpha-D-ribose 1-diphosphate from D-ribose 5-phosphate (route I)
Step 1 of 1: ribose-phosphate diphosphokinase (EC 2.7.6.1). Genes: prs (KS2013_1816, A0A1B3BCP4)
  D-ribose 5-phosphate + ATP = 5-phospho-alpha-D-ribose 1-diphosphate + AMP + H(+) [RHEA:15609]
